Reactions with no subsystem in Coprococcus eutactus ERR1204040
Subsystem of AGORA2 Coprococcus eutactus ERR1204040, a genome-scale metabolic model of Coprococcus eutactus ERR1204040, version 2.01. It holds 4 reactions and 7 genes.

1. ATP synthase (four protons for one ATP), EC 3.6.3.14
   ADP [cytosol] + 4 H+ [extracellular space] + phosphate [cytosol] → ATP [cytosol] + H2O [cytosol] + 3 H+ [cytosol]
   Genes: unknown gene and ERR1204040.contigs.RAST.CDS.896 and ERR1204040.contigs.RAST.CDS.898 and ERR1204040.contigs.RAST.CDS.899 and ERR1204040.contigs.RAST.CDS.895 and unknown genes and ERR1204040.contigs.RAST.CDS.897 and unknown gene
   MetaNetX MNXR81785

2. cytochrome oxidase bd (ubiquinol-8: 2 protons), EC 1.10.3.14
   2 H+ [cytosol] + 0.5 O2 [cytosol] + Ubiquinol-8 [cytosol] → H2O [cytosol] + 2 H+ [extracellular space] + Ubiquinone-8 [cytosol]
   Genes: unknown genes and ERR1204040.contigs.RAST.CDS.2832 and ERR1204040.contigs.RAST.CDS.2831
   MetaNetX MNXR55178

3. hydrogen:ferredoxin oxidoreductase, EC 1.12.7.2
   Reduced ferredoxin → Oxidized ferredoxin + Hydrogen  (cytosol)

4. bio1
   0.0030965 10-Formyltetrahydrofolate + 0.0030965 2-Demethylmenaquinone 8 + 0.0030965 5-Methyltetrahydrofolate + 0.0030965 acyl carrier protein + 0.025011 Peptidoglycan polymer (n subunits) + 0.0030965 Adenosylcobalamin + 0.42793 L-alanine + 0.0030965 S-Adenosyl-L-methionine + 0.2467 L-arginine + 0.20083 L-asparagine + 0.20083 L-aspartate + 40.1102 ATP + 0.0030965 calcium(2+) + 0.0030965 Chloride + 0.010648 cardiolipin (tetraoctadecanoyl, n-C18:0) + 0.010648 cardiolipin (14-methyl-hexadecanoyl, anteiso-C17) + 0.010648 cardiolipin (15-methyl-hexadecanoyl, iso-C17) + 0.0030965 CoA + 0.0030965 Co2+ + 0.084104 CTP + 0.0030965 Cu2+ + 0.076147 L-cysteine + 0.018021 dATP + 0.014022 dCTP + 0.014022 dGTP + DNA replication + 0.018021 dTTP + 0.0030965 FAD + 0.0030965 Fe2+ + 0.0030965 Fe3+ + 0.21909 L-glutamine + 0.21909 L-glutamate + 0.50987 Glycine + 0.001806 glycerol teichoic acid (n=45), linked, unsubstituted + 0.001806 glycerol teichoic acid (n=45), linked, D-ala substituted + 0.001806 glycerol teichoic acid (n=45), linked, glucose substituted + 0.0030965 Reduced glutathione + 0.13541 GTP + 35.5403 H2O + 0.079264 L-histidine + 0.2418 L-isoleucine + 0.0030965 potassium + 0.37539 L-leucine + 0.28544 L-lysine + 0.1278 L-methionine + 0.0030965 magnesium + 0.0030965 Mn2+ + 0.0030965 Menaquinone 8 + 0.0030965 NAD+ + 0.0030965 NADP+ + 0.010648 phosphatidylethanolamine (dioctadecanoyl, n-C18:0) + 0.010648 Phosphatidylethanolamine (14-methyl-hexadecanoyl, anteiso-C17) + 0.010648 Phosphatidylethanolamine (15-methyl-hexadecanoyl, iso-C17) + 0.010648 Phosphatidylglycerol (dioctadecanoyl, n-C18:0) + 0.010648 Phosphatidylglycerol (14-methyl-hexadecanoyl, anteiso-C17) + 0.010648 Phosphatidylglycerol (15-methyl-hexadecanoyl, iso-C17) + 0.15452 L-phenylalanine + 0.0030965 Protoheme + 0.18435 L-proline + Protein biosynthesis + 0.0030965 Putrescine + 0.0030965 Pyridoxal 5-phosphate + 0.0030965 Ubiquinone-8 + 0.0030965 Riboflavin + RNA transcription + 0.17946 L-serine + 0.0030965 Siroheme + 0.0030965 sulfate + 0.0030965 Spermidine + 0.001885 minor teichoic acid (acetylgalactosamine glucose phosphate, n=30) + 0.0030965 5,6,7,8-Tetrahydrofolate + 0.0030965 Thiamine diphosphate + 0.21107 L-threonine + 0.047202 L-tryptophan + 0.12068 L-tyrosine + 0.025011 Undecaprenyl diphosphate + 0.090832 UTP + 0.35223 L-valine + 0.0030965 Zinc → 0.025011 Peptidoglycan polymer (n-1 subunits) + 40 ADP + 0.0030965 apoprotein + Produced biomass + 0.0030965 Cobinamide + 0.0030965 5,6-Dimethylbenzimidazole + 40 H+ + 39.9969 phosphate + 0.48461 Diphosphate  (cytosol)

Genes: ERR1204040.contigs.RAST.CDS.896, ERR1204040.contigs.RAST.CDS.898, ERR1204040.contigs.RAST.CDS.899, ERR1204040.contigs.RAST.CDS.895, ERR1204040.contigs.RAST.CDS.897, ERR1204040.contigs.RAST.CDS.2832, ERR1204040.contigs.RAST.CDS.2831